# Cell wall organisation > hemicellulose > xylan > biosynthesis > xylan alpha-1,3-arabinosyltransferase

Organism: Digitaria exilis
Source: MapMan bin assignment (PLAZA 5.0)

Genes assigned to this bin (5):
Dexi1A01G0023890, Dexi1B01G0022960, Dexi4A01G0013580, Dexi4B01G0013660, Dexi5B01G0040140

Identifier: 21.2.2.1.4
Parent bin: Cell wall organisation > hemicellulose > xylan > biosynthesis
